Organism: Physcomitrium patens
Source: MapMan bin assignment (MapMan store resource 542)

Genes assigned to this bin (1):
- pp3c1_3590v3.1

MapMan bin: Protein biosynthesis > ribosome biogenesis > small ribosomal subunit (SSU) > SSU processome > pre-40S ribosomal subunit nuclear assembly > assembly factor (UTP7)
Identifier: 17.1.3.2.1.10
Parent bin: Protein biosynthesis > ribosome biogenesis > small ribosomal subunit (SSU) > SSU processome > pre-40S ribosomal subunit nuclear assembly
